FAD biosynthesis in Desulfofundulus salinus

Class: Cofactor biosynthesis. Proteins placed by automatic annotation (unreviewed entries).

Sub-pathway: FAD from FMN
Step 1 of 1: FAD synthase (EC 2.7.7.2); riboflavin kinase (EC 2.7.1.26). Genes: D7024_04805 (A0A494WZG1)
  FMN + ATP + H(+) = FAD + diphosphate [RHEA:17237]
  riboflavin + ATP = FMN + ADP + H(+) [RHEA:14357]
